One subsystem of AGORA2 Enterobacter cloacae GGT036, a genome-scale metabolic model of Enterobacter cloacae GGT036, version 2.01: 3 reactions and 2 genes.

1. 6, 7-Dihydropteridine Reductase, EC 1.5.1.34
   6,7-dihydrobiopterin + H+ + NADH → NAD+ + 5,6,7,8-tetrahydrobiopterin  (cytosol)
   Genes: Enterobacter_cloacae_GGT036__.RAST.CDS.1138

2. GTP Cyclohydrolase I, EC 3.5.4.16
   GTP + H2O → 7,8-dihydroneopterin 3-triphosphate(4-) + Formate + H+  (cytosol)
   Genes: Enterobacter_cloacae_GGT036__.RAST.CDS.3114

3. NADPH:6, 7-Dihydropteridine Oxidoreductase Ec:1.5.1.34
   6,7-dihydrobiopterin + H+ + NADPH → NADP+ + 5,6,7,8-tetrahydrobiopterin  (cytosol)
   Genes: Enterobacter_cloacae_GGT036__.RAST.CDS.1138

Genes: Enterobacter_cloacae_GGT036__.RAST.CDS.1138, Enterobacter_cloacae_GGT036__.RAST.CDS.3114

Subsystem: Tetrahydrobiopterin metabolism